Organism: Klebsormidium nitens. Proteins placed by automatic annotation (unreviewed entries).

Member: 3-oxoacyl-[acyl-carrier-protein] reductase (EC 1.1.1.100). Genes: KFL_000270160 (A0A1Y1HRR4)
  a (3R)-hydroxyacyl-[ACP] + NADP(+) = a 3-oxoacyl-[ACP] + NADPH + H(+) [RHEA:17397]
Member: very-long-chain 3-oxoacyl-CoA synthase (EC 2.3.1.199). Genes: KFL_001690130 (A0A1Y1HZ61), KFL_001320240 (A0A1Y1I2P6)
  a very-long-chain acyl-CoA + malonyl-CoA + H(+) = a very-long-chain 3-oxoacyl-CoA + CO2 + CoA [RHEA:32727]
Member: very-long-chain (3R)-3-hydroxyacyl-CoA dehydratase (EC 4.2.1.134). Genes: KFL_000540250 (A0A0U9HI87), KFL_004750050 (A0A1Y1IJQ7)
  a very-long-chain (3R)-3-hydroxyacyl-CoA = a very-long-chain (2E)-enoyl-CoA + H2O [RHEA:45812]
Other members. Genes: KFL_001730300 (A0A1Y1I5N9)

Pathway: fatty acid biosynthesis (lipid metabolism) in Klebsormidium nitens.
